A KEGG organism pathway
Organism: Ahaetulla prasina (Asian vine snake) (Eukaryotes > Animals > Reptiles > Squamata)
Projected from a reference pathway through KEGG orthologs, so not all of it need apply to this organism.

Interactions and regulation (reference wiring, genes placed by orthology)
* Key: -> activation, -| inhibition, => induced expression, =| repressed expression, --- binding, -+- dissociation, ..> indirect effect, -/- lost interaction, ... state change.
* Leukotriene B4/8(S)-HETE -> PPARA (phosphorylation)
* 9-cis-Retinoic acid -> RXRA/RXRB/RXRG (phosphorylation)
* the complex of PPARA + RXRA/RXRB/RXRG => HMGCS2; APOA1; PLTP; ME1/ME3; SCD/SCD5; 131184396 [FADS2]; 131195405 [CYP7A1]; 131196734 [CYP8B1]/131196735 [CYP8B1]; NR1H3; DBI; SLC27A4/SLC27A1; LPL; ACSL4 group (ACSL4, ACSL6, ACSL3, ACSL5, ACSL1, ACSBG1, ACSBG2); EHHADH; ACAA1; SCP2; ACOX1/ACOX3/ACOX2; CPT1A/CPT1C/CPT1B; CPT2/131191097 [CPT2]; ACADM; ANGPTL4
* RXRA/RXRB/RXRG => FABP3; CPT1A/CPT1C/CPT1B; LPL; ACOX1/ACOX3/ACOX2; ANGPTL4; ILK; PDPK1; UBC/UBB
* 9(S)-HODE/13(S)-HODE -> PPARG (phosphorylation)
* the complex of PPARG + RXRA/RXRB/RXRG => SCD/SCD5; NR1H3; SLC27A4/SLC27A1; 131187124 [CD36]/131201922 [CD36]/131202478 [CD36]; LPL; ACSL4 group; CPT1A/CPT1C/CPT1B; ANGPTL4; PLIN1/PLIN2; ADIPOQ; SORBS1; 131199619 [MMP1]; PCK1/PCK2; 131192620 [AQP7]; GK

Genes
* ME1 (131194601): NADP-dependent malic enzyme [K00029; EC 1.1.1.40]
* ME3 (131200118): NADP-dependent malic enzyme, mitochondrial isoform X1 [K00029; EC 1.1.1.40]
* ACOX1 (131189667): peroxisomal acyl-coenzyme A oxidase 1 isoform X1 [K00232; EC 1.3.3.6]
* ACOX3 (131203404): peroxisomal acyl-coenzyme A oxidase 3 isoform X1 [K00232; EC 1.3.3.6]
* ACADM (131195556): medium-chain specific acyl-CoA dehydrogenase, mitochondrial [K00249; EC 1.3.8.7]
* 131195405: cytochrome P450 7A1 isoform X1 [K00489; EC 1.14.14.23]
* SCD (131200822): stearoyl-CoA desaturase [K00507; EC 1.14.19.1]
* SCD5 (131203081): stearoyl-CoA desaturase 5 [K00507; EC 1.14.19.1]
* GK (131199776): glycerol kinase isoform X1 [K00864; EC 2.7.1.30]
* LPL (131192602): lipoprotein lipase [K01059; EC 3.1.1.34]
* 131199619: interstitial collagenase-like [K01388; EC 3.4.24.7]
* PCK1 (131195162): phosphoenolpyruvate carboxykinase, cytosolic [GTP] [K01596; EC 4.1.1.32]
* PCK2 (131197549): phosphoenolpyruvate carboxykinase [GTP], mitochondrial isoform X1 [K01596; EC 4.1.1.32]
* HMGCS2 (131194633): hydroxymethylglutaryl-CoA synthase, mitochondrial isoform X1 [K01641; EC 2.3.3.10]
* ACSL4 (131183935): long-chain-fatty-acid--CoA ligase 4 isoform X1 [K01897; EC 6.2.1.3]
* ACSL6 (131192341): long-chain-fatty-acid--CoA ligase 6 isoform X1 [K01897; EC 6.2.1.3]
* ACSL3 (131200598): fatty acid CoA ligase Acsl3 [K01897; EC 6.2.1.3]
* ACSL5 (131201127): long-chain-fatty-acid--CoA ligase 5 [K01897; EC 6.2.1.3]
* ACSL1 (131202879): long-chain-fatty-acid--CoA ligase 1 isoform X1 [K01897; EC 6.2.1.3]
* SORBS1 (131201219): sorbin and SH3 domain containing protein 1 [K06086]
* 131187124: platelet glycoprotein 4-like isoform X1 [K06259]
* 131201922: platelet glycoprotein 4-like isoform X1 [K06259]
* 131202478: platelet glycoprotein 4-like [K06259]
* ILK (131199221): integrin-linked protein kinase isoform X1 [K06272; EC 2.7.11.1]
* PDPK1 (131185126): 3-phosphoinositide-dependent protein kinase 1 [K06276; EC 2.7.11.1]
* PPARA (131202091): peroxisome proliferator-activated receptor alpha [K07294]
* ADIPOQ (131201439): adiponectin [K07296]
* 131196734: 7-alpha-hydroxycholest-4-en-3-one 12-alpha-hydroxylase [K07431; EC 1.14.14.139]
* 131196735: 7-alpha-hydroxycholest-4-en-3-one 12-alpha-hydroxylase-like [K07431; EC 1.14.14.139]
* ACAA1 (131198538): 3-ketoacyl-CoA thiolase, peroxisomal [K07513; EC 2.3.1.16]
* EHHADH (131200954): peroxisomal bifunctional enzyme isoform X1 [K07514; EC 4.2.1.17, 1.1.1.35, 5.3.3.8]
* RXRA (131186001): retinoic acid receptor RXR-alpha isoform X1 [K08524]
* RXRB (131192747): retinoic acid receptor RXR-beta isoform X1 [K08525]
* RXRG (131195452): retinoic acid receptor RXR-gamma isoform X1 [K08526]
* PPARG (131190252): peroxisome proliferator-activated receptor gamma isoform X1 [K08530]
* NR1H3 (131187480): oxysterols receptor LXR-alpha isoform X1 [K08536]
* SLC27A4 (131186242): solute carrier family 27 (fatty acid transporter), member 1/4 [K08745; EC 6.2.1.-]
* SLC27A1 (131190273): solute carrier family 27 (fatty acid transporter), member 1/4 [K08745; EC 6.2.1.-]
* SLC27A2 (131184619): long-chain fatty acid transport protein 2 isoform X1 [K08746; EC 6.2.1.-, 6.2.1.3]
* FABP2 (131203415): fatty acid-binding protein 2, intestinal [K08751]
* FABP3 (131204255): fatty acid-binding protein 3, muscle and heart [K08752]
* 131194901: fatty acid-binding protein 5, epidermal [K08754]
* FABP6 (131190125): fatty acid-binding protein 6, ileal (gastrotropin) [K08755]
* FABP7 (131188540): fatty acid-binding protein 7, brain [K08756]
* APOA1 (131203718): apolipoprotein A-I [K08757]
* PLTP (131194705): phospholipid transfer protein [K08761]
* DBI (131203895): acyl-CoA-binding protein [K08762]
* SCP2 (131195600): sterol carrier protein 2 isoform X1 [K08764; EC 2.3.1.176]
* CPT1A (131184751): carnitine O-palmitoyltransferase 1, liver isoform isoform X1 [K08765; EC 2.3.1.21]
* CPT1C (131196812): carnitine O-palmitoyltransferase 1, brain isoform isoform X1 [K08765; EC 2.3.1.21]
* 131191097: carnitine O-palmitoyltransferase 2, mitochondrial-like [K08766; EC 2.3.1.21]
* CPT2 (131194307): carnitine O-palmitoyltransferase 2, mitochondrial isoform X1 [K08766; EC 2.3.1.21]
* ANGPTL4 (131188433): angiopoietin-like 4 [K08767]
* PLIN1 (131184710): perilipin-1 [K08768]
* UBC (131185757): ubiquitin B/C [K08770]
* UBB (131188621): ubiquitin B/C [K08770]
* 131192620: aquaporin-7 [K08771]
* ACOX2 (131190239): peroxisomal acyl-coenzyme A oxidase 2 [K10214; EC 1.17.99.3]
* 131184396: acyl-CoA 6-desaturase-like [K10226; EC 1.14.19.3]
* ACSBG1 (131184681): long-chain-fatty-acid--CoA ligase ACSBG1 [K15013; EC 6.2.1.3]
* ACSBG2 (131188448): long-chain-fatty-acid--CoA ligase ACSBG2 [K15013; EC 6.2.1.3]
* PLIN2 (131192181): perilipin-2 [K17284]
* CPT1B (131201825): carnitine O-palmitoyltransferase 1, muscle isoform isoform X1 [K19523; EC 2.3.1.21]

Name of this pathway: PPAR signaling pathway - Ahaetulla prasina (Asian vine snake)
KEGG pathway apri03320
Class: Organismal Systems > Endocrine system

Peroxisome proliferator-activated receptors (PPARs) are nuclear hormone receptors that are activated by fatty acids and their derivatives. PPAR has three subtypes (PPARalpha, beta/delta, and gamma) showing different expression patterns in vertebrates. Each of them is encoded in a separate gene and binds fatty acids and eicosanoids. PPARalpha plays a role in the clearance of circulating or cellular lipids via the regulation of gene expression involved in lipid metabolism in liver and skeletal muscle. PPARbeta/delta is involved in lipid oxidation and cell proliferation. PPARgamma promotes adipocyte differentiation to enhance blood glucose uptake.
